# Cellular respiration > oxidative phosphorylation > cytochrome c oxidase complex > accessory assembly components > membrane insertase component COX18/Oxa1

Organism: Sequoiadendron giganteum
Source: MapMan bin assignment (PLAZA 5.0)

Genes assigned to this bin (1):
- SEGI_19343

Identifier: 2.4.5.2.6
Parent bin: Cellular respiration > oxidative phosphorylation > cytochrome c oxidase complex > accessory assembly components
